One subsystem of Gut microbiome atlas model msp_1437, a genome-scale metabolic model of unclassified Lachnoclostridium (metagenomic species pangenome msp_1437): 35 reactions.
The model file names no subsystems; reactions are grouped by the subsystem or pathway that their identifiers have in BiGG, VMH, KEGG or MetaCyc, so a group may be only a fragment of its pathway.

reaction | equation | compartment | EC | gene rule | PMID
Cytidine-5'-monophosphate phosphoribo(deoxyribo)hydrolase | H2O + CMP <-> ribose-5-phosphate + Cytosine | cytosol | 3.2.2.10 | - | -
Cytidine-5'-monophosphate phosphohydrolase | H2O + CMP -> Phosphate + H+ + Cytidine | cytosol | 3.1.3.5, 3.1.3.5 | - | -
ATP:cytidine 5'-phosphotransferase | ATP + Cytidine -> ADP + CMP | cytosol | 2.7.1.48 | - | -
UTP:cytidine 5'-phosphotransferase | UTP + Cytidine -> UDP + CMP | cytosol | 2.7.1.48 | - | -
GTP:cytidine 5'-phosphotransferase | GTP + Cytidine -> GDP + CMP | cytosol | 2.7.1.48 | - | -
ITP:cytidine 5'-phosphotransferase | ITP + Cytidine -> CMP + IDP | cytosol | 2.7.1.48 | - | -
Cytidine aminohydrolase | H2O + H+ + Cytidine -> NH3 + Uridine | cytosol | 3.5.4.5 | - | -
ATP:uridine 5'-phosphotransferase | ATP + Uridine -> ADP + UMP | cytosol | 2.7.1.48 | - | -
ATP:nucleoside-phosphate phosphotransferase | ATP + UMP <-> ADP + UDP | cytosol | 2.7.4.4, 2.7.4.14, 2.7.4.22, 2.7.4.- | - | -
Uridine 5'-monophosphate phosphohydrolase | H2O + UMP -> Phosphate + H+ + Uridine | cytosol | 3.1.3.5, 3.1.3.5 | - | -
UTP:uridine 5'-phosphotransferase | UTP + Uridine -> UDP + UMP | cytosol | 2.7.1.48 | - | -
GTP:uridine 5'-phosphotransferase | GTP + Uridine -> GDP + UMP | cytosol | 2.7.1.48 | - | -
ITP:uridine 5'-phosphotransferase | ITP + Uridine -> IDP + UMP | cytosol | 2.7.1.48 | - | -
dGTP:uridine 5'-phosphotransferase | dGTP + Uridine -> UMP + dGDP | cytosol | 2.7.1.48 | - | -
dUTP:uridine 5'-phosphotransferase | Uridine + dUTP -> UMP + dUDP | cytosol | 2.7.1.48 | - | -
dGTP:cytidine 5'-phosphotransferase | dGTP + Cytidine -> CMP + dGDP | cytosol | 2.7.1.48 | - | -
dUTP:cytidine 5'-phosphotransferase | dUTP + Cytidine -> CMP + dUDP | cytosol | 2.7.1.48 | - | -
ATP:CMP phosphotransferase | ATP + CMP <-> ADP + CDP | cytosol | 2.7.4.14 | - | -
UTP:ammonia ligase(ADP-forming) | ATP + NH3 + UTP <-> ADP + Phosphate + CTP + 2 H+ | cytosol | 6.3.4.2 | - | -
UTP:ammonia ligase(ADP-forming) | H2O + ATP + L-Glutamine + UTP -> ADP + Phosphate + L-Glutamate + CTP + 2 H+ | cytosol | 6.3.4.2 | - | -
Carbon-dioxide:L-glutamine amido-ligase (ADP-forming, | H2O + 2 ATP + L-Glutamine + H2CO3 -> 2 ADP + Phosphate + L-Glutamate + H+ + Carbamoylphosphate | cytosol | 6.3.5.5 | - | -
Carbamoyl-phosphate:L-aspartate carbamoyltransferase | L-Aspartate + Carbamoylphosphate -> Phosphate + 2 H+ + N-Carbamoyl-L-aspartate | cytosol | 2.1.3.2 | - | -
(S)-Dihydroorotate amidohydrolase | H2O + S-Dihydroorotate <-> H+ + N-Carbamoyl-L-aspartate | cytosol | 3.5.2.3 | - | -
Orotidine-5'-phosphate:pyrophosphate phosphoribosyltransferase | PRPP + Orotate -> PPi + Orotidylic acid | cytosol | 2.4.2.10 | - | -
ATP:dTMP phosphotransferase | ATP + dTMP <-> ADP + dTDP | cytosol | 2.7.4.12, 2.7.4.9 | - | -
5,6-Dihydrouracil amidohydrolase | H2O + Hydrouracil -> H+ + 3-Ureidopropanoate | cytosol | 3.5.2.2 | - | -
Deoxycytidine aminohydrolase | H2O + H+ + Deoxycytidine -> NH3 + Deoxyuridine | cytosol | 3.5.4.14, 3.5.4.5 | - | -
ATP:deoxyuridine 5'-phosphotransferase | ATP + Deoxyuridine -> ADP + dUMP | cytosol | 2.7.1.21 | - | -
5'-nucleotidase (dUMP) | H2O + dUMP -> Phosphate + H+ + Deoxyuridine | cytosol | 3.1.3.5, 3.1.3.5 | - | -
deoxyuridine:orthophosphate 2-deoxy-D-ribosyltransferase | Phosphate + H+ + Deoxyuridine <-> Uracil + deoxyribose-1-phosphate | cytosol | 2.4.2.1, 2.4.2.4, 2.4.2.23, 2.4.2.2 | - | -
5,6-Dihydrothymine amidohydrolase | H2O + Dihydrothymine -> H+ + 3-Ureidoisobutyrate | cytosol | 3.5.2.2 | - | -
Ribonucleotide reductase: UTP | UTP + trdrd -> H2O + dUTP + trdox | cytosol | 1.17.4.2 | - | -
dUTP nucleotidohydrolase | H2O + dUTP -> PPi + dUMP | cytosol | 3.6.1.19, 3.6.1.23 | - | -
TRDR | NADP + trdrd -> NADPH + H+ + trdox | cytosol | 1.6.4.5, 1.8.1.9 | - | -
2'-Deoxyuridine 5'-diphosphate:oxidized-thioredoxin | UDP + trdrd -> H2O + dUDP + trdox | cytosol | 1.17.4.1 | - | -

Subsystem: Pyrimidine metabolism